Methylglyoxal degradation in Pseudooceanicola nitratireducens

Class: Secondary metabolite metabolism. Proteins placed by automatic annotation (unreviewed entries).

Sub-pathway: (R)-lactate from methylglyoxal
Step 2 of 2: hydroxyacylglutathione hydrolase (EC 3.1.2.6). Genes: gloB (SAMN05421762_0795, A0A1I1J397)
  an S-(2-hydroxyacyl)glutathione + H2O = a 2-hydroxy carboxylate + glutathione + H(+) [RHEA:21864]
